Pathway: C5-Branched dibasic acid metabolism - Bacteroides helcogenes
KEGG pathway bhl00660
Organism: Bacteroides helcogenes (Prokaryotes > Bacteria > Bacteroidota > Bacteroides)
The steps and any description are KEGG's general ones. This genome's genes are matched to them by orthology.
Class: Metabolism > Carbohydrate metabolism

## Isoleucine biosynthesis, pyruvate => 2-oxobutanoate (module M00535, complete in this genome)
Step 1: Pyruvate => (R)-2-Methylmalate. Acetyl-CoA + Pyruvate + H2O <=> (R)-2-Methylmalate + CoA (R07399, EC 2.3.3.21). Catalysed by (R)-citramalate synthase: Bache_3169.
Step 2: (R)-2-Methylmalate <=> 2-Methylmaleate. (R)-2-Methylmalate <=> 2-Methylmaleate + H2O (R03896, EC 4.2.1.35). Catalysed by 3-isopropylmalate/(R)-2-methylmalate dehydratase large subunit: Bache_3171; 3-isopropylmalate/(R)-2-methylmalate dehydratase small subunit: Bache_3170.
Step 3: 2-Methylmaleate <=> D-erythro-3-Methylmalate. 2-Methylmaleate + H2O <=> D-erythro-3-Methylmalate (R03898, EC 4.2.1.35). Catalysed by 3-isopropylmalate/(R)-2-methylmalate dehydratase large subunit: Bache_3171; 3-isopropylmalate/(R)-2-methylmalate dehydratase small subunit: Bache_3170.
Step 4: D-erythro-3-Methylmalate <=> 2-Oxobutanoate. 2-Oxobutanoate + CO2 + NADH + H+ <=> D-erythro-3-Methylmalate + NAD+ (R00994, EC 1.1.1.85). Catalysed by 3-isopropylmalate dehydrogenase: Bache_3167.

## Further reactions
  Pyruvate => (S)-2-Acetolactate. (S)-2-Acetolactate + CO2 <=> 2 Pyruvate (R00226, EC 2.2.1.6). Catalysed by acetolactate synthase I/II/III large subunit: Bache_3322; acetolactate synthase I/III small subunit: Bache_3321.

## Modules complete in this genome
  Isoleucine biosynthesis, pyruvate => 2-oxobutanoate (M00535)
